Plasma lipoprotein remodeling

Organism: Rattus norvegicus
Source: Reactome R-RNO-8963899; GO: plasma lipoprotein particle remodeling (GO:0034369)

Inferred computationally, by protein orthology, from the curated human pathway; names of forms and residue numbers follow that pathway's proteins.

Part of: Lipoprotein metabolism
Child pathways:
- LDL remodeling
- Assembly of active LPL and LIPC lipase complexes
- Chylomicron remodeling
- HDL remodeling

PMID: 10488948, 14748717, 14748713

Members (sub-pathways included) (26): Alb, Angptl3, Angptl4, Angptl8, Apoa1, Apoa2, Apoa4, Apoa5, Apob, Apoc2, Apoc3, Apoe, Furin, G3V642, Gpihbp1, Lcat, Lipc, Lipg, Lmf1, Lmf2, Lpl, Mttp, P4hb, Pcsk5, Pcsk6, Pltp